A KEGG organism pathway
Organism: Mycoplasma sp. (ex Biomphalaria glabrata) (Prokaryotes > Bacteria > Mycoplasmatota > Mycoplasma)
Genes are placed on KEGG's reference pathway by orthology. The organism may not use every step.

[Reactions]
* Pyruvate => Acetyl-CoA. 2 Reduced ferredoxin + Acetyl-CoA + CO2 + 2 H+ <=> 2 Oxidized ferredoxin + Pyruvate + CoA (R01196, EC 1.2.7.1). Catalysed by pyruvate-ferredoxin/flavodoxin oxidoreductase: ASO20_02040.
* Butanal => Butanoyl-CoA. Butanal + CoA + NAD+ <=> Butanoyl-CoA + NADH + H+ (R01172, EC 1.2.1.10). Catalysed by acetaldehyde dehydrogenase / alcohol dehydrogenase: ASO20_02665.

[Compounds on the reference map, across all species]
Pyruvate; Acetyl-CoA; L-Glutamate; 2-Oxoglutarate; Succinate; Succinyl-CoA; Fumarate; Methanol; Butanoyl-CoA; Acetoacetate; Acetone; Succinate semialdehyde; Butanoic acid; Acetoacetyl-CoA; 4-Aminobutanoate; (S)-3-Hydroxy-3-methylglutaryl-CoA; (R)-Malate; Diacetyl; (R)-Acetoin; Crotonoyl-CoA; 4-Hydroxybutanoic acid; (R)-3-Hydroxybutanoate; (S)-3-Hydroxybutanoyl-CoA; Maleic acid; Butanal; (S)-Acetoin; Propan-2-ol; Vinylacetyl-CoA; Glutaconyl-1-CoA; Butanoylphosphate; 2-Hydroxyglutarate; (R,R)-Butane-2,3-diol; (S,S)-Butane-2,3-diol; 2-Hydroxyglutaryl-CoA; (R)-3-Hydroxybutanoyl-CoA; (R)-3-((R)-3-Hydroxybutanoyloxy)butanoate; (S)-2-Acetolactate; 1-Butanol; Poly-beta-hydroxybutyrate; 3-Butynoate; 3-Butyn-1-al; 3-Butyn-1-ol; 4-Hydroxybutyryl-CoA; Methyl acetate; meso-2,3-Butanediol; Propane; Butane

This pathway is Butanoate metabolism - Mycoplasma sp. (ex Biomphalaria glabrata).
KEGG pathway myg00650
Class: Metabolism > Carbohydrate metabolism

[Related pathways]
* Glycolysis / Gluconeogenesis; Alanine, aspartate and glutamate metabolism; Pyruvate metabolism
